# Lipid metabolism > lipid degradation > phospholipase activities > phospholipase D activities > phospholipase D (PLD-delta)

Organism: Selaginella moellendorffii
Source: MapMan bin assignment (PLAZA 5.0)

Genes assigned to this bin (1):
- SMO201G0170

Identifier: 5.7.2.4.3
Parent bin: Lipid metabolism > lipid degradation > phospholipase activities > phospholipase D activities
